One subsystem of Gut microbiome atlas model msp_0526, a genome-scale metabolic model of unclassified Clostridiales 4 (metagenomic species pangenome msp_0526): 7 reactions.
The model file names no subsystems; reactions are grouped by the subsystem or pathway that their identifiers have in BiGG, VMH, KEGG or MetaCyc, so a group may be only a fragment of its pathway.

- 2 Pyruvate + H+ → CO2 + ALCTT in the cytosol. 2-Acetolactate pyruvate-lyase (carboxylating) (EC 2.2.1.6, 4.1.3.18), no gene assigned.
- ATP + Pantetheine → ADP + Phosphopantetheine in the cytosol. ATP:pantothenate 4'-phosphotransferase (EC 2.7.1.33, 2.7.1.34), no gene assigned.
- ATP + Phosphopantetheine ⇌ PPi + Dephospho-CoA in the cytosol. ATP:pantetheine-4'-phosphate adenylyltransferase (EC 2.7.7.3), no gene assigned.
- ATP + Dephospho-CoA → ADP + CoA in the cytosol. ATP:dephospho-CoA 3'-phosphotransferase (EC 2.7.1.24), no gene assigned.
- ATP + N-Pantothenoylcysteine ⇌ ADP + (R)-4'-Phosphopantothenoyl-L-cysteine in the cytosol. ATP:pantothenate 4'-phosphotransferase (EC 2.7.1.33), no gene assigned.
- H+ + (R)-4'-Phosphopantothenoyl-L-cysteine → CO2 + Phosphopantetheine in the cytosol. N-[(R)-4'-Phosphopantothenoyl]-L-cysteine carboxy-lyase (EC 4.1.1.36), no gene assigned.
- ATP + PAN → ADP + 4-phosphopantothenate in the cytosol. ATP:pantothenate 4'-phosphotransferase (EC 2.7.1.33), no gene assigned.

Subsystem: Pantothenate and CoA biosynthesis